Tetrapyrrole biosynthesis I

Organism: Triticum aestivum
Source: Plant Reactome R-TAE-4827054; GO: tetrapyrrole biosynthetic process (GO:0033014)

Inferred computationally, by protein orthology, from the curated rice pathway; names of forms and residue numbers follow that pathway's proteins.

Parent pathway: Cofactor biosyntheses

Steps in order:

1. glutamate-1-semialdehyde 2,1-aminomutase
Inputs: glutamate-1-semialdehyde
Outputs: 5-amino-levulinate
Compartment: plastid stroma
Catalysed by: Homologues of glutamate-1-semialdehyde 2,1-aminomutase (LOC_OS08G41990.1), glutamate-1-semialdehyde 2,1-aminomutase activity (EC 5.4.3.8)
Where:
  glutamate-1-semialdehyde = (S)-4-amino-5-oxopentanoic acid
  5-amino-levulinate = 5-ammoniolevulinate
  Homologues of glutamate-1-semialdehyde 2,1-aminomutase (LOC_OS08G41990.1) = any of LOC123164340, TraesCS7A02G260800, TraesCS7D02G262000, TraesCS7B02G158800
Followed by: step 2

2. porphobilinogen synthase
Inputs: 2 5-amino-levulinate
Outputs: PBG + 2 H2O
Compartment: plastid stroma
Catalysed by: Homologues of porphobilinogen synthase (LOC_OS06G49110.1), porphobilinogen synthase activity (EC 4.2.1.24)
Where:
  PBG = porphobilinogen(1-)
  Homologues of porphobilinogen synthase (LOC_OS06G49110.1) = any of LOC123156996, LOC100859960, LOC123148596
Followed by: step 3

3. hydroxymethylbilane synthase
Inputs: 4 PBG + H2O
Outputs: 4 NH3 + HMBL
Compartment: plastid stroma
Catalysed by: Homologues of hydroxymethylbilane synthase (LOC_OS02G07230.1), hydroxymethylbilane synthase activity (EC 2.5.1.61)
Where:
  HMBL = preuroporphyrinogen(8-)
  Homologues of hydroxymethylbilane synthase (LOC_OS02G07230.1) = any of LOC543063, LOC123136516, LOC123144012
Followed by: step 4

4. uroporphyrinogen-III synthase
Inputs: HMBL
Outputs: H2O + uroporphyrinogen-III
Compartment: plastid stroma
Catalysed by: Homologues of uroporphyrinogen-III synthase (LOC_OS03G08730.1), uroporphyrinogen-III synthase activity (EC 4.2.1.75)
Where:
  Homologues of uroporphyrinogen-III synthase (LOC_OS03G08730.1) = any of LOC123084682, LOC100037610, LOC123093428

Genes (13): LOC100037610, LOC100859960, LOC123084682, LOC123093428, LOC123136516, LOC123144012, LOC123148596, LOC123156996, LOC123164340, LOC543063, TraesCS7A02G260800, TraesCS7B02G158800, TraesCS7D02G262000